Pathway: Nucleotide excision repair - Hydrogenovibrio crunogenus
KEGG pathway tcx03420
Organism: Hydrogenovibrio crunogenus (Prokaryotes > Bacteria > other Gammaproteobacteria > Hydrogenovibrio)
Projected from a reference pathway through KEGG orthologs, so not all of it need apply to this organism.
Only part of this genome's gene assignments is listed here.
Class: Genetic Information Processing > Replication and repair

Nucleotide excision repair (NER) is a mechanism to recognize and repair bulky DNA damage caused by compounds, environmental carcinogens, and exposure to UV-light. In humans hereditary defects in the NER pathway are linked to at least three diseases: xeroderma pigmentosum (XP), Cockayne syndrome (CS), and trichothiodystrophy (TTD). The repair of damaged DNA involves at least 30 polypeptides within two different sub-pathways of NER known as transcription-coupled repair (TCR-NER) and global genome repair (GGR-NER). TCR refers to the expedited repair of lesions located in the actively transcribed strand of genes by RNA polymerase II (RNAP II). In GGR-NER the first step of damage recognition involves XPC-hHR23B complex together with XPE complex (in prokaryotes, uvrAB complex). The following steps of GGR-NER and TCR-NER are similar.

[Genes]
* Tcr_1239: DNA ligase, NAD-dependent [K01972; EC 6.5.1.2]
* Tcr_0044: DNA polymerase I [K02335; EC 2.7.7.7]
* Tcr_0128: ATP-dependent DNA helicase UvrD [K03657; EC 5.6.2.4]
* Tcr_0324: Excinuclease ABC subunit A [K03701]
* Tcr_1754: Excinuclease ABC subunit B [K03702]
* Tcr_1145: Excinuclease ABC subunit C [K03703]
* Tcr_1168: transcription-repair coupling factor [K03723; EC 5.6.2.4]
